One subsystem of 2740517.4 (emmamglass/ProbioticsAndWomensHealth), a genome-scale metabolic model of Pseudomonas urethralis: 24 reactions and 48 genes.
The model file names no subsystems; reactions are grouped by the subsystem or pathway that their identifiers have in BiGG, VMH, KEGG or MetaCyc, so a group may be only a fragment of its pathway.
Identifiers like csha:EG350_07105 are KEGG genes, often of other species, which seem to stand in for this genome's matching genes.

- 4-Carboxymuconolactone + H+ -> CO2 + 3-oxoadipate-enol-lactone in the cytosol. 4-Carboxymuconolactone carboxy-lyase (EC 4.1.1.44), encoded by csha:EG350_07105 or ppu:PP_1381 or sen:SACE_5050 or pcq:PcP3B5_26640 or rav:AAT18_24240 or ppun:PP4_21750.
- 3-oxoadipate-enol-lactone + H2O <-> 3-Oxoadipate + H+ in the cytosol. 4-Carboxymethylbut-3-en-4-olide enol-lactonohydrolase (EC 3.1.1.24), encoded by mhi:Mhar_0725 or pbf:CFX0092_A0134 or dmr:Deima_1216 or psv:PVLB_04920 or mpg:Theba_1409 or ppw:PputW619_4521 or sgs:AVL59_27675 or micc:AUP74_02287 or rav:AAT18_24240 or ase:ACPL_6319 or ppun:PP4_12810 or mci:Mesci_6252.
- Succinyl-CoA + 3-Oxoadipate <-> Succinate + 3-Oxoadipyl-CoA in the cytosol. Succinyl-CoA:3-oxoadipate CoA-transferase (EC 2.8.3.6), encoded by pput:L483_21830 or ppu:PP_3952.
- NADPH + H+ + Acetoacetyl-CoA <-> NADP + (S)-3-Hydroxybutyryl-CoA in the cytosol. (S)-3-Hydroxybutanoyl-CoA:NADP+ oxidoreductase (EC 1.1.1.157), encoded by pput:L483_19650.
- 4-Hydroxybenzoate + NADPH + O2 + H+ -> Protocatechuate + H2O + NADP in the cytosol. 4-Hydroxybenzoate,Nadph:Oxygen Oxidoreductase (3-Hydroxylating) (EC 1.14.13.2, 1.14.13.33), encoded by ppw:PputW619_1946.
- O2 + Protocatechuate -> 3-Carboxy-cis,cis-muconate + 2 H+ in the cytosol. Protocatechuate:oxygen 3,4-oxidoreductase (decyclizing) (EC 1.13.11.3), encoded by ppu:PP_4656 or ppuh:B479_22555.
- 2-Hydroxycyclohexane-1-carboxyl-CoA + NAD -> 2-Oxocyclohexane-1-carbonyl-CoA + NADH + H+ in the cytosol. rxn03864 (EC 1.1.1.-), encoded by msd:MYSTI_04826 or gob:Gobs_1718.
- Parapyruvate <-> 2 Pyruvate in the cytosol. 4-Hydroxy-4-Methyl-2-Oxoglutarate Pyruvate-Lyase (Pyruvate-Forming) (EC 4.1.3.17), encoded by aaa:Acav_2147 or stre:GZL_00903 or nml:Namu_3330.
- 4-Carboxy-4-hydroxy-2-oxoadipate <-> Pyruvate + Oxaloacetate in the cytosol. 4-Carboxy-4-Hydroxy-2-Oxoadipate Oxaloacetate-Lyase (Pyruvate-Forming) (EC 4.1.3.17), encoded by aaa:Acav_2147 or stre:GZL_00903 or nml:Namu_3330.
- NADH + O2 + H+ + Benzoate -> NAD + cis-1,2-dihydroxybenzoate in the cytosol. benzoate 1,2-dioxygenase (EC 1.14.12.10), encoded by ppt:PPS_2763 or hoh:Hoch_5279 or ppt:PPS_2765 or pen:PSEEN3142.
- cis-1,2-dihydroxybenzoate + NAD -> Catechol + NADH + CO2 in the cytosol. (1R,6S)-1,6-Dihydroxycyclohexa-2,4-Diene-1-Carboxylate:Nad+ Oxidoreductase (Decarboxylating) (EC 1.3.1.25), encoded by ppun:PP4_25400.
- O2 + Catechol -> 2-Hydroxymuconic semialdehyde + H+ in the cytosol. Catechol:oxygen 2,3-oxidoreductase(decyclizing) (EC 1.13.11.2), encoded by erd:G7062_01895.
- H2O + NAD + 2-Hydroxymuconic semialdehyde <-> 2-Hydroxymuconate + NADH + 2 H+ in the cytosol. 2-Hydroxymuconate semialdehyde:NAD+ 6-oxidoreductase (EC 1.2.1.32, 1.2.1.85), encoded by pcq:PcP3B5_23470.
- 2-Hydroxymuconate <-> 4-Oxalocrotonate in the cytosol. 4-oxalocrotonate tautomerase (EC 5.3.2.-, 5.3.2.6), encoded by pmon:X969_15010 or pvr:PverR02_27140 or bju:BJ6T_47340.
- 4-Oxalocrotonate + H+ -> Oxopent-4-enoate + CO2 in the cytosol. 4-Oxalocrotonate carboxy-lyase (EC 4.1.1.77), encoded by pcq:PcP3B5_23510.
- O2 + Catechol -> cis,cis-Muconate + 2 H+ in the cytosol. Catechol:oxygen 1,2-oxidoreductase(decyclizing) (EC 1.13.11.1), encoded by ppw:PputW619_2703.
- cis,cis-Muconate + H+ <-> (+)-Muconolactone in the cytosol. 2,5-Dihydro-5-oxofuran-2-acetate lyase (decyclizing) (EC 5.5.1.1), encoded by ppw:PputW619_2705.
- (+)-Muconolactone -> 3-oxoadipate-enol-lactone in the cytosol. (S)-5-oxo-2,5-dihydrofuran-2-acetate delta3-delat2-isomerase (EC 5.3.3.4), encoded by ppf:Pput_2054.
- NADPH + O2 + H+ + Benzoate -> NADP + cis-1,2-dihydroxybenzoate in the cytosol. rxn03898 (EC 1.14.12.10), encoded by ppt:PPS_2763 or hoh:Hoch_5279 or ppt:PPS_2765 or pen:PSEEN3142.
- 3-Hydroxypimelyl-CoA + NAD <-> 3-Ketopimelyl-CoA + NADH + H+ in the cytosol. 3-hydroxypimeloyl-CoA:NAD+ oxidoreductase (EC 1.1.1.259), encoded by cbw:RR42_s3042 or ppg:PputGB1_1676 or ppuu:PputUW4_00219.
- 3-Ketopimelyl-CoA + CoA <-> Glutaryl-CoA + Acetyl-CoA in the cytosol. dicarboxylate 3oxoacyl-coa thiolase (c7:0) (EC 2.3.1.-), encoded by ppf:Pput_3605.
- 3-Sulfocatechol + H2O + O2 -> 2-Hydroxymuconate + 2 H+ + Sulfite in the cytosol. 2,3-dihydroxybenzenesulfonate 2,3-dioxygenase (EC 1.13.11.2), encoded by erd:G7062_01895.
- 4-Carboxymuconolactone -> 3-Carboxy-cis,cis-muconate + H+ in the cytosol. 2-Carboxy-2,5-dihydro-5-oxofuran-2-acetate lyase (decyclizing) (EC 5.5.1.2), encoded by ppf:Pput_4344.
- 2-Pyrone-4,6-dicarboxylate + H2O <-> H+ + 4-Carboxy-2-hydroxyhexa-2,4-dienedioate in the cytosol. 2-Pyrone-4,6-dicarboxylate lactonohydrolase (EC 3.1.1.57), encoded by brk:CWS35_19305.

Genes: mhi:Mhar_0725, pbf:CFX0092_A0134, dmr:Deima_1216, psv:PVLB_04920, mpg:Theba_1409, ppw:PputW619_4521, sgs:AVL59_27675, micc:AUP74_02287, rav:AAT18_24240, ase:ACPL_6319, ppun:PP4_12810, mci:Mesci_6252, csha:EG350_07105, ppu:PP_1381, sen:SACE_5050, pcq:PcP3B5_26640, ppun:PP4_21750, ppun:PP4_25400, ppf:Pput_3605, pput:L483_19650, ppw:PputW619_1946, msd:MYSTI_04826, gob:Gobs_1718, aaa:Acav_2147, stre:GZL_00903, nml:Namu_3330, ppt:PPS_2763, hoh:Hoch_5279, ppt:PPS_2765, pen:PSEEN3142, pput:L483_21830, ppu:PP_3952, cbw:RR42_s3042, ppg:PputGB1_1676, ppuu:PputUW4_00219, erd:G7062_01895, pmon:X969_15010, pvr:PverR02_27140, bju:BJ6T_47340, ppf:Pput_4344, pcq:PcP3B5_23470, pcq:PcP3B5_23510, brk:CWS35_19305, ppf:Pput_2054, ppu:PP_4656, ppuh:B479_22555, ppw:PputW619_2705, ppw:PputW619_2703

Subsystem: Benzoate degradation